# beta-Lactam resistance - Roseomonas gilardii
KEGG pathway rgi01501
Organism: Roseomonas gilardii (Prokaryotes > Bacteria > Alphaproteobacteria > Roseomonas)
Derived from the reference map by orthology, which does not show that the pathway is active here.
Class: Human Diseases > Drug resistance: antimicrobial

[Interactions and regulation (reference wiring, genes placed by orthology)]
Key: -> activation, -| inhibition, => induced expression, =| repressed expression, --- binding, -+- dissociation, ..> indirect effect, -/- lost interaction, ... state change.
UDPMurNAc(oyl-L-Ala-D-gamma-Glu-L-Lys-D-Ala-D-Ala) -| RGI145_18070 [ampR]
beta-Lactam antibiotics -| RGI145_01585 [mrcA]/RGI145_04175 [mrcA]; RGI145_11025 [mrdA]; RGI145_13305 [ftsI]; the complex of RGI145_10950 [acrB]/RGI145_21920 [acrB] + RGI145_10945 [acrA]/RGI145_21915 [acrA] + RGI145_08230 [tolC]/RGI145_02675 [oprM]
beta-Lactam antibiotics -> RGI145_16475 [ampG] (indirect effect)
RGI145_16475 [ampG] -> RGI145_08310 [nagZ] (indirect effect)
RGI145_08310 [nagZ] -| RGI145_18070 [ampR] (indirect effect)

[Genes]
RGI145_16475: MFS transporter [K08218]
RGI145_08310: beta-N-acetylhexosaminidase [K01207; EC 3.2.1.52]
RGI145_18070: LysR family transcriptional regulator [K17850]
RGI145_18075: class
RGI145_10945: efflux transporter periplasmic adaptor subunit [K03585]
RGI145_21915: efflux transporter periplasmic adaptor subunit [K03585]
RGI145_10950: RND transporter [K18138]
RGI145_21920: RND transporter [K18138]
RGI145_02675: RND transporter [K18139]
RGI145_08230: secretion protein [K12340]
RGI145_01585: transpeptidase-transglycosylase [K05366; EC 2.4.99.28, 3.4.16.4]
RGI145_04175: penicillin-binding protein [K05366; EC 2.4.99.28, 3.4.16.4]
RGI145_11025: penicillin-binding protein 2 [K05515; EC 3.4.16.4]
RGI145_13305: hypothetical protein [K03587; EC 3.4.16.4]
